Oxidative phosphorylation in Pareledone turqueti

Class: Energy metabolism. Proteins placed by automatic annotation (unreviewed entries).

Member: cytochrome-c oxidase (EC 7.1.1.9). Genes: COI (A7KAH9), Q6QE77
  4 Fe(II)-[cytochrome c] + O2 + 8 H(+)(in) = 4 Fe(III)-[cytochrome c] + 2 H2O + 4 H(+)(out) [RHEA:11436]
